Thiamine metabolism in Anabaena sp. 90
Subsystem of KBase model GCF_000312705.1, a genome-scale metabolic model of Anabaena sp. 90. It holds 6 reactions and 5 genes.
The model file names no subsystems; reactions are grouped by the subsystem or pathway that their identifiers have in BiGG, VMH, KEGG or MetaCyc, so a group may be only a fragment of its pathway.

1. ATP:4-amino-5-hydroxymethyl-2-methylpyrimidine 5-phosphotransferase (rxn02484_c0), EC 2.7.1.49
   ATP + Toxopyrimidine <-> ADP + H+ + 4-Amino-5-phosphomethyl-2-methylpyrimidine  (cytosol)
   Genes: ANA_RS21985

2. ATP:4-amino-2-methyl-5-phosphomethylpyrimidine phosphotransferase (rxn03108_c0), EC 2.7.4.7
   ATP + H+ + 4-Amino-5-phosphomethyl-2-methylpyrimidine <-> ADP + 4-Amino-2-methyl-5-diphosphomethylpyrimidine  (cytosol)
   Genes: ANA_RS21985

3. 2-methyl-4-amino-5-hydroxymethylpyrimidine-diphosphate:4-methyl-5-(2-phosphoethyl)-thiazole 2-methyl-4-aminopyridine-5-methenyltransferase (rxn02305_c0), EC 2.5.1.3
   4-Methyl-5--2-phosphoethyl-thiazole + 4-Amino-2-methyl-5-diphosphomethylpyrimidine <-> PPi + Thiamine phosphate  (cytosol)
   Genes: ANA_RS06530

4. ATP:thiamin-phosphate phosphotransferase (rxn00438_c0), EC 2.7.4.16
   ATP + H+ + Thiamine phosphate <-> ADP + TPP  (cytosol)
   Genes: ANA_RS12235

5. glycine oxidase (rxn07295_c0), EC 1.4.3.19
   Glycine -> 3 H+ + Iminoglycine  (cytosol)
   Genes: ANA_RS20410

6. 1-Deoxy-D-xylulose-5-phosphate pyruvate-lyase (carboxylating) (rxn03909_c0), EC 2.2.1.7
   Pyruvate + H+ + Glyceraldehyde3-phosphate -> CO2 + 1-deoxy-D-xylulose5-phosphate  (cytosol)
   Genes: ANA_RS16750